Protein lipoylation via exogenous pathway in Massiliimalia timonensis

Class: Protein modification. Proteins placed by automatic annotation (unreviewed entries).

Sub-pathway: protein N(6)-(lipoyl)lysine from lipoate
Step 1 of 2: lipoate--protein ligase (EC 6.3.1.20). Genes: H8702_09155 (A0A8J6TXI5)
  L-lysyl-[lipoyl-carrier protein] + (R)-lipoate + ATP = N(6)-[(R)-lipoyl]-L-lysyl-[lipoyl-carrier protein] + AMP + diphosphate + H(+) [RHEA:49288]
